Organism: Phasianus colchicus. Proteins placed by automatic annotation (unreviewed entries).

Sub-pathway: GMP from XMP (L-Gln route)
Step 1 of 1: GMP synthase (glutamine-hydrolyzing) (EC 6.3.5.2). Genes: GMPS (A0A669PXQ1)
  XMP + L-glutamine + ATP + H2O = GMP + L-glutamate + AMP + diphosphate + 2 H(+) [RHEA:11680]

Pathway: GMP biosynthesis (purine metabolism) in Phasianus colchicus.
